Glycerophospholipid metabolism in Aquila chrysaetos chrysaetos

Class: Membrane lipid metabolism. Proteins placed by automatic annotation (unreviewed entries).

Member: glycerone-phosphate O-acyltransferase (EC 2.3.1.42). Genes: GNPAT (A0A663E6B1)
  dihydroxyacetone phosphate + hexadecanoyl-CoA = 1-hexadecanoylglycerone 3-phosphate + CoA [RHEA:40715]
  dihydroxyacetone phosphate + an acyl-CoA = a 1-acylglycerone 3-phosphate + CoA [RHEA:17657]
